GMP biosynthesis in Crotalus adamanteus

Class: Purine metabolism. Proteins placed by automatic annotation (unreviewed entries).

Sub-pathway: GMP from XMP (L-Gln route)
Step 1 of 1: GMP synthase (glutamine-hydrolyzing) (EC 6.3.5.2). Genes: J3S4F6
  XMP + L-glutamine + ATP + H2O = GMP + L-glutamate + AMP + diphosphate + 2 H(+) [RHEA:11680]
